Organism: Mucor saturninus. Proteins placed by automatic annotation (unreviewed entries).

Sub-pathway: UDP-alpha-D-glucuronate from UDP-alpha-D-glucose
Step 1 of 1: UDP-glucose 6-dehydrogenase (EC 1.1.1.22). Genes: INT47_003013 (A0A8H7QV13), INT47_008333 (A0A8H7RDP6)
  UDP-alpha-D-glucose + 2 NAD(+) + H2O = UDP-alpha-D-glucuronate + 2 NADH + 3 H(+) [RHEA:23596]

Pathway: UDP-alpha-D-glucuronate biosynthesis (nucleotide-sugar biosynthesis) in Mucor saturninus.
